Organism: Caviibacterium pharyngocola. Proteins placed by automatic annotation (unreviewed entries).

Sub-pathway: XMP from IMP
Step 1 of 1: IMP dehydrogenase (EC 1.1.1.205). Genes: guaB (CVP04_03970, A0A2M8RWL6)
  IMP + NAD(+) + H2O = XMP + NADH + H(+) [RHEA:11708]

Pathway: XMP biosynthesis via de novo pathway (purine metabolism) in Caviibacterium pharyngocola.
